Path2Models BMID000000142142: Phenylalanine metabolism
Organism: Polaribacter sp. MED152
12 reactions and 11 genes.
The model assigns no subsystems; reactions are grouped by the KEGG pathway of their KEGG reaction, so a group may be only a fragment of its pathway. Arrows are two-way because the pipeline did not curate directions.

reaction | equation | compartment | EC | gene rule | PMID
4-hydroxy-2-oxopentanoate pyruvate-lyase (acetaldehyde-forming) | pyruvate + acetaldehyde <-> 4-hydroxy-2-oxopentanoate | intracellular | 4.1.3.39 | MED152_05635 | -
L-Phenylalanine:2-oxoglutarate aminotransferase | 2-oxoglutarate + L-phenylalanine <-> keto-phenylpyruvate + L-glutamate | intracellular | 2.6.1.1, 2.6.1.24, 2.6.1.42, 2.6.1.5, 2.6.1.57, 2.6.1.58, 2.6.1.60, 2.6.1.7, 2.6.1.9 | MED152_02030 or MED152_03775 or MED152_06410 | -
Phenylpyruvate:oxygen oxidoreductase (hydroxylating,decarboxylating) | CO(2) + (2-hydroxyphenyl)acetate <-> keto-phenylpyruvate + dioxygen | intracellular | 1.13.11.27 | MED152_09365 | -
L-Phenylalanine,tetrahydrobiopterin:oxygen oxidoreductase (4-hydroxylating) | 5,6,7,8-tetrahydrobiopterin + dioxygen + L-phenylalanine <-> H2O + D-erythro-7,8-dihydrobiopterin + L-tyrosine zwitterion | intracellular | 1.14.16.1 | MED152_07605 | -
L-Phenylalanine:oxygen 2-oxidoreductase (decarboxylating) | dioxygen + L-phenylalanine <-> CO(2) + 2-phenylacetamide | intracellular | 1.11.1.21, 1.11.1.7 | MED152_05245 | -
2-phenylacetamide amidohydrolase | H(+) + H2O + 2-phenylacetamide <-> H(+) + NH4(+) + phenylacetate | intracellular | 3.5.1.4 | MED152_03960 | -
L-phenylalanine:NAD+ oxidoreductase (deaminating) | H2O + NAD(+) + L-phenylalanine <-> H(+) + NADH(2-) + NH4(+) + keto-phenylpyruvate | intracellular | 1.4.1.20, 1.4.1.9 | MED152_02030 or MED152_03775 or MED152_06410 | -
(S)-3-hydroxyacyl-CoA:NAD+ oxidoreductase | H(+) + NADH(2-) + 3-oxoadipyl-CoA(5-) <-> 3-hydroxyadipyl-CoA + NAD(+) | intracellular | 1.1.1.157, 1.1.1.35 | MED152_01705 | -
(3S)-3-hydroxyacyl-CoA hydro-lyase | H2O + 2,3-didehydroadipoyl-CoA <-> 3-hydroxyadipyl-CoA | intracellular | 4.2.1.17 | MED152_11649 | -
L-Phenylalanine:oxygen oxidoreductase (deaminating) | H2O + dioxygen + L-phenylalanine <-> NH4(+) + keto-phenylpyruvate + hydrogen peroxide | intracellular | 1.4.3.2 | MED152_02030 or MED152_03775 or MED152_06410 | -
L-phenylalanine:pyruvate aminotransferase | pyruvate + L-phenylalanine <-> keto-phenylpyruvate + L-alanine zwitterion | intracellular | 2.6.1.58 | MED152_02030 or MED152_03775 or MED152_06410 | -
phenylacetyl-CoA:oxygen oxidoreductase (1,2-epoxidizing) | H2O + 2-(1,2-epoxy-1,2-dihydrophenyl)acetyl-CoA + NADP(+) <-> H(+) + dioxygen + phenylacetyl-CoA(4-) + NADPH | intracellular | 1.14.13.149 | MED152_10405 | -

Genes: MED152_05635, MED152_09365, MED152_02030, MED152_03775, MED152_06410, MED152_03960, MED152_07605, MED152_05245, MED152_10405, MED152_11649, MED152_01705